Organism: Canis familiaris

Inferred computationally, by protein orthology, from the curated human pathway; names of forms and residue numbers follow that pathway's proteins.

Steps, following the curated links (steps without a link are placed after those that make their inputs):

(1) TRIAP1 binds PRELID1, PRELID3A
Equation: TRIAP1 + PRELID1, PRELID3A → TRIAP1:PRELID1, PRELID3A
Compartment: mitochondrial intermembrane space
Where:
  PRELID1, PRELID3A = any of PRELID1, PRELID3A
  TRIAP1:PRELID1, PRELID3A = complex of TRIAP1, PRELID1, PRELID3A
PMID: 26071602, 23931759
Followed by: step 2

(2) TRIAP1:PRELID1, PRELID3A transports PA from the outer to the inner mitochondrial membrane
Equation: PA [mitochondrial outer membrane] → PA [mitochondrial inner membrane]
Enzyme or catalyst: TRIAP1:PRELID1, PRELID3A [mitochondrial intermembrane space], lipid carrier activity
Where:
  PA = phosphatidate(2-)
PMID: 26071602, 23931759
Follows, from another pathway: 1-acyl LPA is acylated to PA by AGPAT5 (OM)

(3) STEAP3 binds BNIP3L
Equation: STEAP3 [endosome membrane] + BNIP3L [mitochondrial outer membrane] → STEAP3:BNIP3L [mitochondrial outer membrane]
Where:
  STEAP3:BNIP3L = complex of STEAP3, BNIP3L
PMID: 25080938, 12606722

(4) ATM phosphorylates ZNF420
Equation: ATP + LOC100682968 → ADP + phospho-LOC100682968
Compartment: nucleoplasm
Enzyme or catalyst: phospho-ATM, protein serine/threonine kinase activity (EC 2.7.11.-)
Where:
  phospho-LOC100682968: with O-phospho-L-serine at 68
  phospho-ATM: with O-phospho-L-serine at 1981, N6-acetyl-L-lysine at 3016
PMID: 22334068, 19377469
Follows, from another pathway: MRN activates ATM

Genes (7): ATM, BNIP3L, LOC100682968, PRELID1, PRELID3A, STEAP3, TRIAP1

Name of the pathway: TP53 Regulates Transcription of Genes Involved in Cytochrome C Release
Reactome R-CFA-6803204

Parent pathway: TP53 Regulates Transcription of Cell Death Genes

PMID: 22766503, 15607964, 11684014, 15126337, 11463392, 12606722, 10807576, 18676979, 12402042, 11511362, 15273740, 14729977, 15735003, 23365256, 12851404, 7834749